A KEGG organism pathway
Organism: Marisediminicola antarctica (Prokaryotes > Bacteria > Actinomycetota > Marisediminicola)
Genes are placed on KEGG's reference pathway by orthology. The organism may not use every step.

Reaction sequence 1
Step 1: Pyruvate + Thiamin diphosphate => 2-(alpha-Hydroxyethyl)thiamine diphosphate. Pyruvate + Thiamin diphosphate <=> 2-(alpha-Hydroxyethyl)thiamine diphosphate + CO2 (R00014, EC 1.2.4.1). Catalysed by pyruvate dehydrogenase E1 component: BHD05_01045, BHD05_09810.
Step 2: 2-(alpha-Hydroxyethyl)thiamine diphosphate + Enzyme N6-(lipoyl)lysine <=> [Dihydrolipoyllysine-residue acetyltransferase] S-acetyldihydrolipoyllysine + Thiamin diphosphate (R03270, EC 1.2.4.1). Catalysed by pyruvate dehydrogenase E1 component: BHD05_01045, BHD05_09810.
Step 3: [Dihydrolipoyllysine-residue acetyltransferase] S-acetyldihydrolipoyllysine => Acetyl-CoA + Enzyme N6-(dihydrolipoyl)lysine. Acetyl-CoA + Enzyme N6-(dihydrolipoyl)lysine <=> CoA + [Dihydrolipoyllysine-residue acetyltransferase] S-acetyldihydrolipoyllysine (R02569, EC 2.3.1.12). Catalysed by pyruvate dehydrogenase E2 component (dihydrolipoyllysine-residue acetyltransferase): BHD05_09980, BHD05_14870.
Alternative to steps 1-3: Pyruvate => Acetyl-CoA. Pyruvate + CoA + NAD+ <=> Acetyl-CoA + CO2 + NADH + H+ (R00209, EC 1.2.1.104). Catalysed by pyruvate dehydrogenase E1 component: BHD05_01045, BHD05_09810; dihydrolipoyl dehydrogenase: BHD05_09985; pyruvate dehydrogenase E2 component (dihydrolipoyllysine-residue acetyltransferase): BHD05_09980, BHD05_14870.
Step 4: Enzyme N6-(dihydrolipoyl)lysine <=> Enzyme N6-(lipoyl)lysine. Enzyme N6-(dihydrolipoyl)lysine + NAD+ <=> Enzyme N6-(lipoyl)lysine + NADH + H+ (R07618, EC 1.8.1.4). Catalysed by dihydrolipoyl dehydrogenase: BHD05_09985.

Reaction sequence 2
Step 1: Glycine + Lipoylprotein <=> [Protein]-S8-aminomethyldihydrolipoyllysine + CO2 (R03425, EC 1.4.4.2). Catalysed by glycine cleavage system P protein (glycine dehydrogenase): BHD05_06790.
Step 2: [Protein]-S8-aminomethyldihydrolipoyllysine + Tetrahydrofolate <=> Dihydrolipoylprotein + 5,10-Methylenetetrahydrofolate + Ammonia (R04125, EC 2.1.2.10). Catalysed by glycine cleavage system T protein (aminomethyltransferase): BHD05_06780.
Step 3: Dihydrolipoylprotein <=> Lipoylprotein. Dihydrolipoylprotein + NAD+ <=> Lipoylprotein + NADH + H+ (R03815, EC 1.8.1.4). Catalysed by dihydrolipoyl dehydrogenase: BHD05_09985.
Step 4: From the substrate of step 2: Glycine + Tetrahydrofolate => Ammonia + 5,10-Methylenetetrahydrofolate. Glycine + Tetrahydrofolate + NAD+ <=> 5,10-Methylenetetrahydrofolate + Ammonia + CO2 + NADH + H+ (R01221, EC 1.4.1.27). Catalysed by glycine cleavage system P protein (glycine dehydrogenase): BHD05_06790; dihydrolipoyl dehydrogenase: BHD05_09985; glycine cleavage system T protein (aminomethyltransferase): BHD05_06780; glycine cleavage system H protein: BHD05_06785.

Reaction sequence 3 (genes listed for only part of it)
Step 1: Octanoyl-[acp] => [Lipoyl-carrier protein E2]-N6-octanoyl-L-lysine. Reaction R12427. No gene is listed for this step.
Step 2: [Lipoyl-carrier protein E2]-N6-octanoyl-L-lysine => Enzyme N6-(dihydrolipoyl)lysine. [Lipoyl-carrier protein E2]-N6-octanoyl-L-lysine + [Fe-S] cluster scaffold protein carrying a [4Fe-4S]2+ cluster + 2 S-Adenosyl-L-methionine + 2 Reduced [2Fe-2S] ferredoxin + 8 H+ <=> Enzyme N6-(dihydrolipoyl)lysine + [Fe-S] cluster scaffold protein + 2 Hydrogen sulfide + 4 Fe2+ + 2 L-Methionine + 2 5'-Deoxyadenosine + 2 Oxidized [2Fe-2S] ferredoxin (R12423, EC 2.8.1.8). Catalysed by lipoyl synthase: BHD05_09970.
Step 3: From the substrate of step 1: Octanoyl-[acp] => [Glycine cleavage system H]-N6-octanoyl-L-lysine. Reaction R12428. No gene is listed for this step.
Step 4: [Glycine cleavage system H]-N6-octanoyl-L-lysine => Dihydrolipoylprotein. [Glycine cleavage system H]-N6-octanoyl-L-lysine + [Fe-S] cluster scaffold protein carrying a [4Fe-4S]2+ cluster + 2 S-Adenosyl-L-methionine + 2 Reduced [2Fe-2S] ferredoxin + 8 H+ <=> Dihydrolipoylprotein + [Fe-S] cluster scaffold protein + 2 Hydrogen sulfide + 4 Fe2+ + 2 L-Methionine + 2 5'-Deoxyadenosine + 2 Oxidized [2Fe-2S] ferredoxin (R12424, EC 2.8.1.8). Catalysed by lipoyl synthase: BHD05_09970.

Further reactions
Links Enzyme N6-(dihydrolipoyl)lysine + 2-Methylpropanoyl-CoA and [Dihydrolipoyllysine-residue (2-methylpropanoyl)transferase] S-(2-methylpropanoyl)dihydrolipoyllysine. 2-Methylpropanoyl-CoA + Enzyme N6-(dihydrolipoyl)lysine <=> CoA + [Dihydrolipoyllysine-residue (2-methylpropanoyl)transferase] S-(2-methylpropanoyl)dihydrolipoyllysine (R02662, EC 2.3.1.168). Catalysed by 2-oxoisovalerate dehydrogenase E2 component (dihydrolipoyl transacylase): BHD05_02080, BHD05_13220.
Links Enzyme N6-(dihydrolipoyl)lysine + (S)-2-Methylbutanoyl-CoA and [Dihydrolipoyllysine-residue (2-methylpropanoyl)transferase] S-(2-methylbutanoyl)dihydrolipoyllysine. (S)-2-Methylbutanoyl-CoA + Enzyme N6-(dihydrolipoyl)lysine <=> CoA + [Dihydrolipoyllysine-residue (2-methylpropanoyl)transferase] S-(2-methylbutanoyl)dihydrolipoyllysine (R03174, EC 2.3.1.168). Catalysed by 2-oxoisovalerate dehydrogenase E2 component (dihydrolipoyl transacylase): BHD05_02080, BHD05_13220.
Links Enzyme N6-(dihydrolipoyl)lysine + 3-Methylbutanoyl-CoA and [Dihydrolipoyllysine-residue (2-methylpropanoyl)transferase] S-(3-methylbutanoyl)dihydrolipoyllysine. 3-Methylbutanoyl-CoA + Enzyme N6-(dihydrolipoyl)lysine <=> CoA + [Dihydrolipoyllysine-residue (2-methylpropanoyl)transferase] S-(3-methylbutanoyl)dihydrolipoyllysine (R04097, EC 2.3.1.168). Catalysed by 2-oxoisovalerate dehydrogenase E2 component (dihydrolipoyl transacylase): BHD05_02080, BHD05_13220.
2-Oxoglutarate + Thiamin diphosphate => 3-Carboxy-1-hydroxypropyl-ThPP. 2-Oxoglutarate + Thiamin diphosphate <=> 3-Carboxy-1-hydroxypropyl-ThPP + CO2 (R00621, EC 1.2.4.2). Catalysed by multifunctional 2-oxoglutarate metabolism enzyme: kgd (BHD05_07560).
3-Carboxy-1-hydroxypropyl-ThPP + Enzyme N6-(lipoyl)lysine <=> [Dihydrolipoyllysine-residue succinyltransferase] S-succinyldihydrolipoyllysine + Thiamin diphosphate (R03316, EC 1.2.4.2). Catalysed by multifunctional 2-oxoglutarate metabolism enzyme: kgd.
Links Thiamin diphosphate + 3-Methyl-2-oxobutanoic acid and 2-Methyl-1-hydroxypropyl-ThPP. 3-Methyl-2-oxobutanoic acid + Thiamin diphosphate <=> 2-Methyl-1-hydroxypropyl-ThPP + CO2 (R07599, EC 1.2.4.4). Catalysed by 2-oxoisovalerate dehydrogenase E1 component subunit alpha: BHD05_02070, BHD05_13230; 2-oxoisovalerate dehydrogenase E1 component subunit beta: BHD05_02075, BHD05_13225; 2-oxoisovalerate dehydrogenase E1 component: BHD05_12675, BHD05_14875.
Links 2-Methyl-1-hydroxypropyl-ThPP + Enzyme N6-(lipoyl)lysine and Thiamin diphosphate + [Dihydrolipoyllysine-residue (2-methylpropanoyl)transferase] S-(2-methylpropanoyl)dihydrolipoyllysine. 2-Methyl-1-hydroxypropyl-ThPP + Enzyme N6-(lipoyl)lysine <=> [Dihydrolipoyllysine-residue (2-methylpropanoyl)transferase] S-(2-methylpropanoyl)dihydrolipoyllysine + Thiamin diphosphate (R07600, EC 1.2.4.4). Catalysed by 2-oxoisovalerate dehydrogenase E1 component subunit alpha: BHD05_02070, BHD05_13230; 2-oxoisovalerate dehydrogenase E1 component subunit beta: BHD05_02075, BHD05_13225; 2-oxoisovalerate dehydrogenase E1 component: BHD05_12675, BHD05_14875.
Links Thiamin diphosphate + 4-Methyl-2-oxopentanoate and 3-Methyl-1-hydroxybutyl-ThPP. 4-Methyl-2-oxopentanoate + Thiamin diphosphate <=> 3-Methyl-1-hydroxybutyl-ThPP + CO2 (R07601, EC 1.2.4.4). Catalysed by 2-oxoisovalerate dehydrogenase E1 component subunit alpha: BHD05_02070, BHD05_13230; 2-oxoisovalerate dehydrogenase E1 component subunit beta: BHD05_02075, BHD05_13225; 2-oxoisovalerate dehydrogenase E1 component: BHD05_12675, BHD05_14875.
Links 3-Methyl-1-hydroxybutyl-ThPP + Enzyme N6-(lipoyl)lysine and Thiamin diphosphate + [Dihydrolipoyllysine-residue (2-methylpropanoyl)transferase] S-(3-methylbutanoyl)dihydrolipoyllysine. 3-Methyl-1-hydroxybutyl-ThPP + Enzyme N6-(lipoyl)lysine <=> [Dihydrolipoyllysine-residue (2-methylpropanoyl)transferase] S-(3-methylbutanoyl)dihydrolipoyllysine + Thiamin diphosphate (R07602, EC 1.2.4.4). Catalysed by 2-oxoisovalerate dehydrogenase E1 component subunit alpha: BHD05_02070, BHD05_13230; 2-oxoisovalerate dehydrogenase E1 component subunit beta: BHD05_02075, BHD05_13225; 2-oxoisovalerate dehydrogenase E1 component: BHD05_12675, BHD05_14875.
Links Thiamin diphosphate + (S)-3-Methyl-2-oxopentanoic acid and 2-Methyl-1-hydroxybutyl-ThPP. (S)-3-Methyl-2-oxopentanoic acid + Thiamin diphosphate <=> 2-Methyl-1-hydroxybutyl-ThPP + CO2 (R07603, EC 1.2.4.4). Catalysed by 2-oxoisovalerate dehydrogenase E1 component subunit alpha: BHD05_02070, BHD05_13230; 2-oxoisovalerate dehydrogenase E1 component subunit beta: BHD05_02075, BHD05_13225; 2-oxoisovalerate dehydrogenase E1 component: BHD05_12675, BHD05_14875.
Links 2-Methyl-1-hydroxybutyl-ThPP + Enzyme N6-(lipoyl)lysine and Thiamin diphosphate + [Dihydrolipoyllysine-residue (2-methylpropanoyl)transferase] S-(2-methylbutanoyl)dihydrolipoyllysine. 2-Methyl-1-hydroxybutyl-ThPP + Enzyme N6-(lipoyl)lysine <=> [Dihydrolipoyllysine-residue (2-methylpropanoyl)transferase] S-(2-methylbutanoyl)dihydrolipoyllysine + Thiamin diphosphate (R07604, EC 1.2.4.4). Catalysed by 2-oxoisovalerate dehydrogenase E1 component subunit alpha: BHD05_02070, BHD05_13230; 2-oxoisovalerate dehydrogenase E1 component subunit beta: BHD05_02075, BHD05_13225; 2-oxoisovalerate dehydrogenase E1 component: BHD05_12675, BHD05_14875.
[Dihydrolipoyllysine-residue succinyltransferase] S-succinyldihydrolipoyllysine => Succinyl-CoA + Enzyme N6-(dihydrolipoyl)lysine. Succinyl-CoA + Enzyme N6-(dihydrolipoyl)lysine <=> CoA + [Dihydrolipoyllysine-residue succinyltransferase] S-succinyldihydrolipoyllysine (R02570, EC 2.3.1.61). Catalysed by multifunctional 2-oxoglutarate metabolism enzyme: kgd.
(R)-Lipoate => Lipoyl-AMP. ATP + (R)-Lipoate <=> Diphosphate + Lipoyl-AMP (R07770, EC 6.3.1.20). Catalysed by lipoate---protein ligase: BHD05_01150.
Octanoic acid => [Lipoyl-carrier protein E2]-N6-octanoyl-L-lysine. ATP + Octanoic acid + Lipoyl-carrier protein E2 <=> [Lipoyl-carrier protein E2]-N6-octanoyl-L-lysine + AMP + Diphosphate (R12429, EC 6.3.1.20). Catalysed by lipoate---protein ligase: BHD05_01150.
(R)-Lipoate => Lipoylprotein. ATP + (R)-Lipoate + Glycine cleavage system H <=> Lipoylprotein + AMP + Diphosphate (R12433, EC 6.3.1.20). Catalysed by lipoate---protein ligase: BHD05_01150.
Dihydrolipoate => Dihydrolipoyl-AMP. ATP + Dihydrolipoate <=> Dihydrolipoyl-AMP + Diphosphate (R12434). Catalysed by lipoate---protein ligase: BHD05_01150.
(R)-Lipoate => Enzyme N6-(lipoyl)lysine. ATP + (R)-Lipoate + Lipoyl-carrier protein E2 <=> Enzyme N6-(lipoyl)lysine + AMP + Diphosphate (R12449, EC 6.3.1.20). Catalysed by lipoate---protein ligase: BHD05_01150.

Other genes on the map
BHD05_09975: lipoate--protein ligase

This pathway is Lipoic acid metabolism - Marisediminicola antarctica.
KEGG pathway mant00785
Class: Metabolism > Metabolism of cofactors and vitamins

Modules complete in this genome
Glycine cleavage system (M00621)
Pyruvate oxidation, pyruvate => acetyl-CoA (M00307)
Lipoic acid biosynthesis, plants and bacteria, octanoyl-ACP => dihydrolipoyl-E2/H (M00881)
